L-leucine degradation in Rousettus aegyptiacus

Class: Amino-acid degradation. Proteins placed by automatic annotation (unreviewed entries).

Sub-pathway: (S)-3-hydroxy-3-methylglutaryl-CoA from 3-isovaleryl-CoA
Step 1 of 3: isovaleryl-CoA dehydrogenase (EC 1.3.8.4); short-chain acyl-CoA dehydrogenase (EC 1.3.8.1). Genes: HJG63_006968 (A0A7J8IK94)
  3-methylbutanoyl-CoA + oxidized [electron-transfer flavoprotein] + H(+) = 3-methylbut-2-enoyl-CoA + reduced [electron-transfer flavoprotein] [RHEA:12276]
  butanoyl-CoA + oxidized [electron-transfer flavoprotein] + H(+) = (2E)-butenoyl-CoA + reduced [electron-transfer flavoprotein] [RHEA:24004]
  hexanoyl-CoA + oxidized [electron-transfer flavoprotein] + H(+) = (2E)-hexenoyl-CoA + reduced [electron-transfer flavoprotein] [RHEA:43464]
  pentanoyl-CoA + oxidized [electron-transfer flavoprotein] + H(+) = (2E)-pentenoyl-CoA + reduced [electron-transfer flavoprotein] [RHEA:43456]
Step 1 of 3: isovaleryl-CoA dehydrogenase (EC 1.3.8.4); short-chain acyl-CoA dehydrogenase (EC 1.3.8.1). Genes: HJG63_006968 (A0A7J8IM99)
  3-methylbutanoyl-CoA + oxidized [electron-transfer flavoprotein] + H(+) = 3-methylbut-2-enoyl-CoA + reduced [electron-transfer flavoprotein] [RHEA:12276]
  pentanoyl-CoA + oxidized [electron-transfer flavoprotein] + H(+) = (2E)-pentenoyl-CoA + reduced [electron-transfer flavoprotein] [RHEA:43456]
  butanoyl-CoA + oxidized [electron-transfer flavoprotein] + H(+) = (2E)-butenoyl-CoA + reduced [electron-transfer flavoprotein] [RHEA:24004]
  hexanoyl-CoA + oxidized [electron-transfer flavoprotein] + H(+) = (2E)-hexenoyl-CoA + reduced [electron-transfer flavoprotein] [RHEA:43464]
Step 1 of 3: isovaleryl-CoA dehydrogenase (EC 1.3.8.4); short-chain acyl-CoA dehydrogenase (EC 1.3.8.1). Genes: HJG63_006968 (A0A7J8IL20)
  3-methylbutanoyl-CoA + oxidized [electron-transfer flavoprotein] + H(+) = 3-methylbut-2-enoyl-CoA + reduced [electron-transfer flavoprotein] [RHEA:12276]
  pentanoyl-CoA + oxidized [electron-transfer flavoprotein] + H(+) = (2E)-pentenoyl-CoA + reduced [electron-transfer flavoprotein] [RHEA:43456]
  hexanoyl-CoA + oxidized [electron-transfer flavoprotein] + H(+) = (2E)-hexenoyl-CoA + reduced [electron-transfer flavoprotein] [RHEA:43464]
  butanoyl-CoA + oxidized [electron-transfer flavoprotein] + H(+) = (2E)-butenoyl-CoA + reduced [electron-transfer flavoprotein] [RHEA:24004]
Step 2 of 3: methylcrotonoyl-CoA carboxylase (EC 6.4.1.4). Genes: HJG63_013087 (A0A7J8F0X8)
  3-methylbut-2-enoyl-CoA + hydrogencarbonate + ATP = 3-methyl-(2E)-glutaconyl-CoA + ADP + phosphate + H(+) [RHEA:13589]
